Thiamine biosynthesis in Prescottella equi DSSKP-R-001

Genome GCF_003013675.1 (Actinomycetota); 7 of 11 orthologous groups present.

- ThiD, Hydroxymethylpyrimidine/phosphomethylpyrimidine kinase (COG0351; EC 2.7.1.49;EC 2.7.4.7): C7H75_RS20205 (WP_106851740.1, 283 aa)
  4-amino-5-hydroxymethyl-2-methylpyrimidine + ATP = 4-amino-2-methyl-5-(phosphooxymethyl)pyrimidine + ADP + H(+); 4-amino-2-methyl-5-(phosphooxymethyl)pyrimidine + ATP = 4-amino-2-methyl-5-(diphosphooxymethyl)pyrimidine + ADP
- ThiS, Sulfur carrier protein ThiS (COG2104): C7H75_RS20255 (WP_005517880.1, 69 aa)
- ThiE, Thiamine monophosphate synthase (COG0352; EC 2.5.1.3): C7H75_RS20265 (WP_005517878.1, 230 aa)
  (1) 2-[(2R,5Z)-2-carboxy-4-methylthiazol-5(2H)-ylidene]ethyl phosphate + 4-amino-2-methyl-5-(diphosphooxymethyl)pyrimidine + 2 H(+) = thiamine phosphate + CO2 + diphosphate. (2) 2-(2-carboxy-4-methylthiazol-5-yl)ethyl phosphate + 4-amino-2-methyl-5-(diphosphooxymethyl)pyrimidine + 2 H(+) = thiamine phosphate + CO2 + diphosphate. (3) 4-methyl-5-(2-phosphooxyethyl)-thiazole + 4-amino-2-methyl-5-(diphosphooxymethyl)pyrimidine + H(+) = thiamine phosphate + diphosphate
- ThiG, Thiazole synthase ThiGH, ThiG subunit (COG2022; EC 2.8.1.10): C7H75_RS20250 (WP_272818764.1, 249 aa)
  [ThiS sulfur-carrier protein]-C-terminal-Gly-aminoethanethioate + 2-iminoacetate + 1-deoxy-D-xylulose 5-phosphate = [ThiS sulfur-carrier protein]-C-terminal Gly-Gly + 2-[(2R,5Z)-2-carboxy-4-methylthiazol-5(2H)-ylidene]ethyl phosphate + 2 H2O + H(+)
- ThiH, 2-iminoacetate synthase ThiH (COG1060; EC 4.1.99.19): C7H75_RS07985 (WP_233281915.1, 850 aa)
  L-tyrosine + S-adenosyl-L-methionine + NADPH = 2-iminoacetate + 4-methylphenol + 5'-deoxyadenosine + L-methionine + NADP(+)
- ThiL, Thiamine monophosphate kinase (COG0611; EC 2.7.4.16): C7H75_RS16430 (WP_013416597.1, 313 aa)
  thiamine phosphate + ATP = thiamine diphosphate + ADP
- ThiM, Hydroxyethylthiazole kinase (COG2145; EC 2.7.1.50): C7H75_RS15050 (WP_005512428.1, 282 aa)
  5-(2-hydroxyethyl)-4-methylthiazole + ATP = 4-methyl-5-(2-phosphooxyethyl)-thiazole + ADP + H(+)
Not found in this genome: ThiC (COG0422), ThiI (COG0301), ThiN (COG1564), ThiR (COG1992)
